# Protein export - Pseudomonas brenneri
KEGG pathway pbre03060
Organism: Pseudomonas brenneri (Prokaryotes > Bacteria > other Gammaproteobacteria > Pseudomonas)
Derived from the reference map by orthology, which does not show that the pathway is active here.
Class: Genetic Information Processing > Folding, sorting and degradation

[Genes]
* secY (QDY63_26625): (GenBank) preprotein translocase subunit SecY [K03076]
* secE (QDY63_26790): (GenBank) preprotein translocase subunit SecE [K03073]
* secG (QDY63_05190): (GenBank) preprotein translocase subunit SecG [K03075]
* secD (QDY63_06540): (GenBank) protein translocase subunit SecD [K03072]
* secF (QDY63_06545): (GenBank) protein translocase subunit SecF [K03074]
* yajC (QDY63_06535): (GenBank) preprotein translocase subunit YajC [K03210]
* yidC (QDY63_01320): (GenBank) membrane protein insertase YidC [K03217]
* secA (QDY63_22760): (GenBank) preprotein translocase subunit SecA [K03070; EC 7.4.2.8]
* secB (QDY63_03010): (GenBank) protein-export chaperone SecB [K03071]
* ffh (QDY63_06850): (GenBank) signal recognition particle protein [K03106; EC 3.6.5.4]
* ffs (QDY63_20945): (GenBank) signal recognition particle sRNA small type [K01983]
* ftsY (QDY63_28235): (GenBank) signal recognition particle-docking protein FtsY [K03110]
* QDY63_03250: twin-arginine translocase TatA/TatE family subunit [K03116]
* tatA (QDY63_17275): (GenBank) twin-arginine translocase TatA/TatE family subunit [K03116]
* tatB (QDY63_03245): (GenBank) Sec-independent protein translocase protein TatB [K03117]
* tatB (QDY63_17280): (GenBank) Sec-independent protein translocase protein TatB [K03117]
* tatC (QDY63_03240): (GenBank) twin-arginine translocase subunit TatC [K03118]
* tatC (QDY63_17285): (GenBank) twin-arginine translocase subunit TatC [K03118]
* lepB (QDY63_23950): (GenBank) signal peptidase I [K03100; EC 3.4.21.89]
* lspA (QDY63_13255): (GenBank) signal peptidase II [K03101; EC 3.4.23.36]
* lspA (QDY63_13965): (GenBank) signal peptidase II [K03101; EC 3.4.23.36]
* lspA (QDY63_23755): (GenBank) signal peptidase II [K03101; EC 3.4.23.36]
* lspA (QDY63_25355): (GenBank) signal peptidase II [K03101; EC 3.4.23.36]
